Terpenoid backbone biosynthesis - Caldimonas thermodepolymerans
KEGG pathway sthm00900
Organism: Caldimonas thermodepolymerans (Prokaryotes > Bacteria > Betaproteobacteria > Caldimonas)
Genes are placed on KEGG's reference pathway by orthology. The organism may not use every step.
Class: Metabolism > Metabolism of terpenoids and polyketides

C5 isoprenoid biosynthesis, non-mevalonate pathway (module M00096, partly present):
(1) D-Glyceraldehyde 3-phosphate + Pyruvate <=> 1-Deoxy-D-xylulose 5-phosphate. Pyruvate + D-Glyceraldehyde 3-phosphate <=> 1-Deoxy-D-xylulose 5-phosphate + CO2 (R05636, EC 2.2.1.7). Catalysed by 1-deoxy-D-xylulose-5-phosphate synthase: dxs (IS481_12945).
(2) 1-Deoxy-D-xylulose 5-phosphate => 2-C-Methyl-D-erythritol 4-phosphate. 2-C-Methyl-D-erythritol 4-phosphate + NADP+ <=> 1-Deoxy-D-xylulose 5-phosphate + NADPH + H+ (R05688, EC 1.1.1.267). Catalysed by 1-deoxy-D-xylulose-5-phosphate reductoisomerase: IS481_09815.
(3) 2-C-Methyl-D-erythritol 4-phosphate => 4-(Cytidine 5'-diphospho)-2-C-methyl-D-erythritol. 2-C-Methyl-D-erythritol 4-phosphate + CTP <=> 4-(Cytidine 5'-diphospho)-2-C-methyl-D-erythritol + Diphosphate (R05633, EC 2.7.7.60). Catalysed by 2-C-methyl-D-erythritol 4-phosphate cytidylyltransferase: IS481_09475.
(4) 4-(Cytidine 5'-diphospho)-2-C-methyl-D-erythritol => 2-Phospho-4-(cytidine 5'-diphospho)-2-C-methyl-D-erythritol. 4-(Cytidine 5'-diphospho)-2-C-methyl-D-erythritol + ATP <=> 2-Phospho-4-(cytidine 5'-diphospho)-2-C-methyl-D-erythritol + ADP (R05634, EC 2.7.1.148). Catalysed by 4-diphosphocytidyl-2-C-methyl-D-erythritol kinase: ispE (IS481_14650).
(5) 2-Phospho-4-(cytidine 5'-diphospho)-2-C-methyl-D-erythritol => 2-C-Methyl-D-erythritol 2,4-cyclodiphosphate. 2-Phospho-4-(cytidine 5'-diphospho)-2-C-methyl-D-erythritol <=> 2-C-Methyl-D-erythritol 2,4-cyclodiphosphate + CMP (R05637, EC 4.6.1.12). Catalysed by 2-C-methyl-D-erythritol 2,4-cyclodiphosphate synthase: IS481_09470.
(6) 2-C-Methyl-D-erythritol 2,4-cyclodiphosphate => 1-Hydroxy-2-methyl-2-butenyl 4-diphosphate. 2-C-Methyl-D-erythritol 2,4-cyclodiphosphate + 2 Reduced ferredoxin <=> 1-Hydroxy-2-methyl-2-butenyl 4-diphosphate + H2O + 2 Oxidized ferredoxin (R08689, EC 1.17.7.1). Catalysed by (E)-4-hydroxy-3-methylbut-2-enyl-diphosphate synthase: ispG (IS481_09940). Alternatively: 1-Hydroxy-2-methyl-2-butenyl 4-diphosphate + H2O + Oxidized flavodoxin <=> 2-C-Methyl-D-erythritol 2,4-cyclodiphosphate + Reduced flavodoxin (R10859, EC 1.17.7.3). Catalysed by (E)-4-hydroxy-3-methylbut-2-enyl-diphosphate synthase: ispG.
(7) 1-Hydroxy-2-methyl-2-butenyl 4-diphosphate => Isopentenyl diphosphate. 1-Hydroxy-2-methyl-2-butenyl 4-diphosphate + 2 Reduced ferredoxin + 2 H+ <=> Isopentenyl diphosphate + 2 Oxidized ferredoxin + H2O (R05884, EC 1.17.7.4). Catalysed by 4-hydroxy-3-methylbut-2-en-1-yl diphosphate reductase: ispH (IS481_14040).
(8) Isopentenyl diphosphate <=> Dimethylallyl diphosphate. Reaction R01123. No gene is listed for this step.

C10-C20 isoprenoid biosynthesis, bacteria (module M00364, partly present):
(1) Dimethylallyl diphosphate + Isopentenyl diphosphate => Geranyl diphosphate. Dimethylallyl diphosphate + Isopentenyl diphosphate <=> Diphosphate + Geranyl diphosphate (R01658, EC 2.5.1.1). Catalysed by farnesyl diphosphate synthase: IS481_12950.
(2) Geranyl diphosphate + Isopentenyl diphosphate => trans,trans-Farnesyl diphosphate. Geranyl diphosphate + Isopentenyl diphosphate <=> Diphosphate + trans,trans-Farnesyl diphosphate (R02003, EC 2.5.1.10). Catalysed by farnesyl diphosphate synthase: IS481_12950.
(3) trans,trans-Farnesyl diphosphate + Isopentenyl diphosphate => Geranylgeranyl diphosphate. Reaction R02061. No gene is listed for this step.

Further reactions:
  Acetyl-CoA <=> Acetoacetyl-CoA. 2 Acetyl-CoA <=> CoA + Acetoacetyl-CoA (R00238, EC 2.3.1.9). Catalysed by acetyl-CoA C-acetyltransferase: IS481_00290, IS481_02725, IS481_02835, IS481_03145, IS481_03150, IS481_04425, IS481_08635, IS481_09230, IS481_10345.
  (S)-3-Hydroxy-3-methylglutaryl-CoA <=> (R)-Mevalonate. (R)-Mevalonate + CoA + 2 NAD+ <=> (S)-3-Hydroxy-3-methylglutaryl-CoA + 2 NADH + 2 H+ (R02081, EC 1.1.1.88). Catalysed by hydroxymethylglutaryl-CoA reductase: IS481_17465.
  trans-Anhydromevalonate 5-phosphate => Isopentenyl phosphate. trans-Anhydromevalonate 5-phosphate <=> Isopentenyl phosphate + CO2 (R12895, EC 4.1.1.126). Catalysed by flavin prenyltransferase: IS481_03870.
  1-Hydroxy-2-methyl-2-butenyl 4-diphosphate => Dimethylallyl diphosphate. Dimethylallyl diphosphate + 2 Oxidized ferredoxin + H2O <=> 1-Hydroxy-2-methyl-2-butenyl 4-diphosphate + 2 Reduced ferredoxin + 2 H+ (R08210, EC 1.17.7.4). Catalysed by 4-hydroxy-3-methylbut-2-en-1-yl diphosphate reductase: ispH.
  trans,trans-Farnesyl diphosphate => di-trans,poly-cis-Undecaprenyl diphosphate. trans,trans-Farnesyl diphosphate + 8 Isopentenyl diphosphate <=> di-trans,poly-cis-Undecaprenyl diphosphate + 8 Diphosphate (R06447, EC 2.5.1.31). Catalysed by undecaprenyl diphosphate synthase: uppS (IS481_09825).
  trans,trans-Farnesyl diphosphate => all-trans-Octaprenyl diphosphate. trans,trans-Farnesyl diphosphate + 5 Isopentenyl diphosphate <=> all-trans-Octaprenyl diphosphate + 5 Diphosphate (R09248, EC 2.5.1.90). Catalysed by octaprenyl-diphosphate synthase: ispB (IS481_03825).
  S-Farnesyl protein => Protein C-terminal S-farnesyl-L-cysteine. S-Farnesyl protein + H2O <=> Protein C-terminal S-farnesyl-L-cysteine + Peptide (R09845, EC 3.4.24.84). Catalysed by STE24 endopeptidase: IS481_06200.
